Organism: Eucalyptus grandis
Source: MapMan bin assignment (PLAZA 5.0)

Genes assigned to this bin (2):
- LOC104415466 (40S ribosomal protein S24-1)
- LOC104430501 (40S ribosomal protein S24-1)

MapMan bin: Protein biosynthesis > ribosome biogenesis > small ribosomal subunit (SSU) > SSU proteome > component RPS24
Identifier: 17.1.3.1.25
Parent bin: Protein biosynthesis > ribosome biogenesis > small ribosomal subunit (SSU) > SSU proteome
